# Steroid degradation - Acinetobacter baylyi
KEGG pathway aci00984
Organism: Acinetobacter baylyi (Prokaryotes > Bacteria > other Gammaproteobacteria > Acinetobacter)
The steps and any description are KEGG's general ones. This genome's genes are matched to them by orthology.
Class: Metabolism > Xenobiotics biodegradation and metabolism

[Reactions]
  3-[(3aS,4S,5R,7aS)-5-Hydroxy-7a-methyl-1-oxooctahydro-1H-inden-4-yl]-3-oxopropanoyl-CoA => Acetyl-CoA + (3aS,4S,5R,7aS)-5-Hydroxy-7a-methyl-1-oxooctahydro-1H-indene-4-carboxyl-CoA. 3-[(3aS,4S,5R,7aS)-5-Hydroxy-7a-methyl-1-oxooctahydro-1H-inden-4-yl]-3-oxopropanoyl-CoA + CoA <=> (3aS,4S,5R,7aS)-5-Hydroxy-7a-methyl-1-oxooctahydro-1H-indene-4-carboxyl-CoA + Acetyl-CoA (R13479, EC 2.3.1.16). Catalysed by acetyl-CoA acyltransferase: fadA (ACIAD0334), ACIAD1569.
  9-Carboxy-6-methyl-3,7-dioxononanoyl-CoA => Acetyl-CoA + 7-Carboxy-4-methyl-5-oxoheptanoyl-CoA. 9-Carboxy-6-methyl-3,7-dioxononanoyl-CoA + CoA <=> 7-Carboxy-4-methyl-5-oxoheptanoyl-CoA + Acetyl-CoA (R13483, EC 2.3.1.16). Catalysed by acetyl-CoA acyltransferase: fadA, ACIAD1569.
  3,24-Dioxocholest-4-en-26-oyl-CoA => Propanoyl-CoA + 3-Oxochol-4-en-24-oyl-CoA. 3,24-Dioxocholest-4-en-26-oyl-CoA + CoA <=> 3-Oxochol-4-en-24-oyl-CoA + Propanoyl-CoA (R13467, EC 2.3.1.16). Catalysed by acetyl-CoA acyltransferase: fadA, ACIAD1569.
  3,22-Dioxochol-4-en-24-oyl-CoA => Acetyl-CoA + 3-Oxopregnene-20-carboxyl-CoA. 3,22-Dioxochol-4-en-24-oyl-CoA + CoA <=> 3-Oxopregnene-20-carboxyl-CoA + Acetyl-CoA (R13471, EC 2.3.1.16). Catalysed by acetyl-CoA acyltransferase: fadA, ACIAD1569.
